Biotin biosynthesis in Pseudoduganella lutea

Class: Cofactor biosynthesis. Proteins placed by automatic annotation (unreviewed entries).

Sub-pathway: 7,8-diaminononanoate from 8-amino-7-oxononanoate (SAM route)
Step 1 of 1: adenosylmethionine--8-amino-7-oxononanoate transaminase (EC 2.6.1.62). Genes: bioA (EWM63_13610, A0A4P6KXX3)
  (8S)-8-amino-7-oxononanoate + S-adenosyl-L-methionine = S-adenosyl-4-methylsulfanyl-2-oxobutanoate + (7R,8S)-7,8-diammoniononanoate [RHEA:16861]

Sub-pathway: biotin from 7,8-diaminononanoate
Step 1 of 2: dethiobiotin synthase (EC 6.3.3.3). Genes: bioD (EWM63_13600, A0A4P6KYP0)
  (7R,8S)-7,8-diammoniononanoate + CO2 + ATP = (4R,5S)-dethiobiotin + ADP + phosphate + 3 H(+) [RHEA:15805]
Step 2 of 2: biotin synthase (EC 2.8.1.6). Genes: bioB (EWM63_13595, A0A4P6KYF2)
  (4R,5S)-dethiobiotin + (sulfur carrier)-SH + 2 reduced [2Fe-2S]-[ferredoxin] + 2 S-adenosyl-L-methionine = (sulfur carrier)-H + biotin + 2 5'-deoxyadenosine + 2 L-methionine + 2 oxidized [2Fe-2S]-[ferredoxin] [RHEA:22060]

Not placed at a step:
Member: malonyl-[acyl-carrier protein] O-methyltransferase (EC 2.1.1.197). Genes: bioC (EWM63_08415, A0A4P6L6G4)
  malonyl-[ACP] + S-adenosyl-L-methionine = malonyl-[ACP] methyl ester + S-adenosyl-L-homocysteine [RHEA:17105]
Member: 8-amino-7-oxononanoate synthase (EC 2.3.1.47). Genes: bioF (EWM63_13605, A0A4P6L6E1)
  6-carboxyhexanoyl-[ACP] + L-alanine + H(+) = (8S)-8-amino-7-oxononanoate + holo-[ACP] + CO2 [RHEA:42288]
